Fatty acid biosynthesis - Tunturiibacter gelidiferens
KEGG pathway tgi00061
Organism: Tunturiibacter gelidiferens (Prokaryotes > Bacteria > Acidobacteriota > Tunturiibacter)
Genes are placed on KEGG's reference pathway by orthology. The organism may not use every step.
Class: Metabolism > Lipid metabolism

[Fatty acid biosynthesis, elongation (module M00083, complete in this genome)]
1) Acetyl-[acyl-carrier protein] + Malonyl-[acyl-carrier protein] => Acetoacetyl-[acp]. Acetyl-[acyl-carrier protein] + Malonyl-[acyl-carrier protein] <=> Acetoacetyl-[acp] + CO2 + Acyl-carrier protein (R04355, EC 2.3.1.179). Catalysed by 3-oxoacyl-[acyl-carrier-protein] synthase II: fabF (RBB81_04245), fabF (RBB81_08940).
2) Acetoacetyl-[acp] <=> (3R)-3-Hydroxybutanoyl-[acyl-carrier protein]. (3R)-3-Hydroxybutanoyl-[acyl-carrier protein] + NADP+ <=> Acetoacetyl-[acp] + NADPH + H+ (R04533, EC 1.1.1.100). Catalysed by 3-oxoacyl-[acyl-carrier protein] reductase: RBB81_02635, RBB81_03710, RBB81_10500, RBB81_15930, RBB81_17345, RBB81_18855, RBB81_21885, fabG (RBB81_22315).
3) (3R)-3-Hydroxybutanoyl-[acyl-carrier protein] <=> But-2-enoyl-[acyl-carrier protein]. (3R)-3-Hydroxybutanoyl-[acyl-carrier protein] <=> But-2-enoyl-[acyl-carrier protein] + H2O (R04428, EC 4.2.1.59). Catalysed by 3-hydroxyacyl-[acyl-carrier-protein] dehydratase: fabZ (RBB81_03725).
4) But-2-enoyl-[acyl-carrier protein] <=> Butyryl-[acp]. Butyryl-[acp] + NAD+ <=> But-2-enoyl-[acyl-carrier protein] + NADH + H+ (R04429, EC 1.3.1.9). Catalysed by enoyl-[acyl-carrier protein] reductase I: RBB81_19140. Alternatively: Butyryl-[acp] + NADP+ <=> But-2-enoyl-[acyl-carrier protein] + NADPH + H+ (R04430, EC 1.3.1.10). Catalysed by enoyl-[acyl-carrier protein] reductase I: RBB81_19140.
5) Butyryl-[acp] + Malonyl-[acyl-carrier protein] => 3-Oxohexanoyl-[acp]. Butyryl-[acp] + Malonyl-[acyl-carrier protein] <=> 3-Oxohexanoyl-[acp] + CO2 + Acyl-carrier protein (R04952, EC 2.3.1.179). Catalysed by 3-oxoacyl-[acyl-carrier-protein] synthase II: fabF.
6) 3-Oxohexanoyl-[acp] <=> (3R)-3-Hydroxyhexanoyl-[acyl-carrier protein]. (3R)-3-Hydroxyhexanoyl-[acyl-carrier protein] + NADP+ <=> 3-Oxohexanoyl-[acp] + NADPH + H+ (R04953, EC 1.1.1.100). Catalysed by 3-oxoacyl-[acyl-carrier protein] reductase: RBB81_02635, RBB81_03710, RBB81_10500, RBB81_15930, RBB81_17345, RBB81_18855, RBB81_21885, fabG.
7) (3R)-3-Hydroxyhexanoyl-[acyl-carrier protein] <=> trans-Hex-2-enoyl-[acp]. (3R)-3-Hydroxyhexanoyl-[acyl-carrier protein] <=> trans-Hex-2-enoyl-[acp] + H2O (R04954, EC 4.2.1.59). Catalysed by 3-hydroxyacyl-[acyl-carrier-protein] dehydratase: fabZ.
8) trans-Hex-2-enoyl-[acp] <=> Hexanoyl-[acp]. Hexanoyl-[acp] + NAD+ <=> trans-Hex-2-enoyl-[acp] + NADH + H+ (R04955, EC 1.3.1.9). Catalysed by enoyl-[acyl-carrier protein] reductase I: RBB81_19140. Alternatively: Hexanoyl-[acp] + NADP+ <=> trans-Hex-2-enoyl-[acp] + NADPH + H+ (R04956, EC 1.3.1.10). Catalysed by enoyl-[acyl-carrier protein] reductase I: RBB81_19140.
9) Hexanoyl-[acp] + Malonyl-[acyl-carrier protein] => 3-Oxooctanoyl-[acp]. Hexanoyl-[acp] + Malonyl-[acyl-carrier protein] <=> 3-Oxooctanoyl-[acp] + CO2 + Acyl-carrier protein (R04957, EC 2.3.1.179). Catalysed by 3-oxoacyl-[acyl-carrier-protein] synthase II: fabF.
10) 3-Oxooctanoyl-[acp] <=> (3R)-3-Hydroxyoctanoyl-[acyl-carrier protein]. (3R)-3-Hydroxyoctanoyl-[acyl-carrier protein] + NADP+ <=> 3-Oxooctanoyl-[acp] + NADPH + H+ (R04536, EC 1.1.1.100). Catalysed by 3-oxoacyl-[acyl-carrier protein] reductase: RBB81_02635, RBB81_03710, RBB81_10500, RBB81_15930, RBB81_17345, RBB81_18855, RBB81_21885, fabG.
11) (3R)-3-Hydroxyoctanoyl-[acyl-carrier protein] <=> trans-Oct-2-enoyl-[acp]. (3R)-3-Hydroxyoctanoyl-[acyl-carrier protein] <=> trans-Oct-2-enoyl-[acp] + H2O (R04537, EC 4.2.1.59). Catalysed by 3-hydroxyacyl-[acyl-carrier-protein] dehydratase: fabZ.
12) trans-Oct-2-enoyl-[acp] <=> Octanoyl-[acp]. Octanoyl-[acp] + NAD+ <=> trans-Oct-2-enoyl-[acp] + NADH + H+ (R04958, EC 1.3.1.9). Catalysed by enoyl-[acyl-carrier protein] reductase I: RBB81_19140. Alternatively: Octanoyl-[acp] + NADP+ <=> trans-Oct-2-enoyl-[acp] + NADPH + H+ (R04959, EC 1.3.1.10). Catalysed by enoyl-[acyl-carrier protein] reductase I: RBB81_19140.
13) Octanoyl-[acp] + Malonyl-[acyl-carrier protein] => 3-Oxodecanoyl-[acp]. Octanoyl-[acp] + Malonyl-[acyl-carrier protein] <=> 3-Oxodecanoyl-[acp] + CO2 + Acyl-carrier protein (R04960, EC 2.3.1.179). Catalysed by 3-oxoacyl-[acyl-carrier-protein] synthase II: fabF.
14) 3-Oxodecanoyl-[acp] <=> (3R)-3-Hydroxydecanoyl-[acyl-carrier protein]. (3R)-3-Hydroxydecanoyl-[acyl-carrier protein] + NADP+ <=> 3-Oxodecanoyl-[acp] + NADPH (R04534, EC 1.1.1.100). Catalysed by 3-oxoacyl-[acyl-carrier protein] reductase: RBB81_02635, RBB81_03710, RBB81_10500, RBB81_15930, RBB81_17345, RBB81_18855, RBB81_21885, fabG.
15) (3R)-3-Hydroxydecanoyl-[acyl-carrier protein] <=> trans-Dec-2-enoyl-[acp]. (3R)-3-Hydroxydecanoyl-[acyl-carrier protein] <=> trans-Dec-2-enoyl-[acp] + H2O (R04535, EC 4.2.1.59). Catalysed by 3-hydroxyacyl-[acyl-carrier-protein] dehydratase: fabZ.
16) trans-Dec-2-enoyl-[acp] <=> Decanoyl-[acp]. Decanoyl-[acp] + NAD+ <=> trans-Dec-2-enoyl-[acp] + NADH + H+ (R04961, EC 1.3.1.9). Catalysed by enoyl-[acyl-carrier protein] reductase I: RBB81_19140. Alternatively: Decanoyl-[acp] + NADP+ <=> trans-Dec-2-enoyl-[acp] + NADPH + H+ (R04962, EC 1.3.1.10). Catalysed by enoyl-[acyl-carrier protein] reductase I: RBB81_19140.
17) Decanoyl-[acp] + Malonyl-[acyl-carrier protein] => 3-Oxododecanoyl-[acp]. Decanoyl-[acp] + Malonyl-[acyl-carrier protein] <=> 3-Oxododecanoyl-[acp] + CO2 + Acyl-carrier protein (R04963, EC 2.3.1.179). Catalysed by 3-oxoacyl-[acyl-carrier-protein] synthase II: fabF.
18) 3-Oxododecanoyl-[acp] <=> (3R)-3-Hydroxydodecanoyl-[acyl-carrier protein]. (3R)-3-Hydroxydodecanoyl-[acyl-carrier protein] + NADP+ <=> 3-Oxododecanoyl-[acp] + NADPH + H+ (R04964, EC 1.1.1.100). Catalysed by 3-oxoacyl-[acyl-carrier protein] reductase: RBB81_02635, RBB81_03710, RBB81_10500, RBB81_15930, RBB81_17345, RBB81_18855, RBB81_21885, fabG.
19) (3R)-3-Hydroxydodecanoyl-[acyl-carrier protein] <=> trans-Dodec-2-enoyl-[acp]. (3R)-3-Hydroxydodecanoyl-[acyl-carrier protein] <=> trans-Dodec-2-enoyl-[acp] + H2O (R04965, EC 4.2.1.59). Catalysed by 3-hydroxyacyl-[acyl-carrier-protein] dehydratase: fabZ.
20) trans-Dodec-2-enoyl-[acp] <=> Dodecanoyl-[acyl-carrier protein]. Dodecanoyl-[acyl-carrier protein] + NAD+ <=> trans-Dodec-2-enoyl-[acp] + NADH + H+ (R04724, EC 1.3.1.9). Catalysed by enoyl-[acyl-carrier protein] reductase I: RBB81_19140. Alternatively: Dodecanoyl-[acyl-carrier protein] + NADP+ <=> trans-Dodec-2-enoyl-[acp] + NADPH + H+ (R04725, EC 1.3.1.10). Catalysed by enoyl-[acyl-carrier protein] reductase I: RBB81_19140.
21) Dodecanoyl-[acyl-carrier protein] + Malonyl-[acyl-carrier protein] => 3-Oxotetradecanoyl-[acp]. Dodecanoyl-[acyl-carrier protein] + Malonyl-[acyl-carrier protein] <=> 3-Oxotetradecanoyl-[acp] + CO2 + Acyl-carrier protein (R04726, EC 2.3.1.179). Catalysed by 3-oxoacyl-[acyl-carrier-protein] synthase II: fabF.
22) 3-Oxotetradecanoyl-[acp] <=> (3R)-3-Hydroxytetradecanoyl-[acyl-carrier protein]. (3R)-3-Hydroxytetradecanoyl-[acyl-carrier protein] + NADP+ <=> 3-Oxotetradecanoyl-[acp] + NADPH + H+ (R04566, EC 1.1.1.100). Catalysed by 3-oxoacyl-[acyl-carrier protein] reductase: RBB81_02635, RBB81_03710, RBB81_10500, RBB81_15930, RBB81_17345, RBB81_18855, RBB81_21885, fabG.
23) (3R)-3-Hydroxytetradecanoyl-[acyl-carrier protein] <=> trans-Tetradec-2-enoyl-[acp]. (3R)-3-Hydroxytetradecanoyl-[acyl-carrier protein] <=> trans-Tetradec-2-enoyl-[acp] + H2O (R04568, EC 4.2.1.59). Catalysed by 3-hydroxyacyl-[acyl-carrier-protein] dehydratase: fabZ.
24) trans-Tetradec-2-enoyl-[acp] <=> Tetradecanoyl-[acp]. Tetradecanoyl-[acp] + NAD+ <=> trans-Tetradec-2-enoyl-[acp] + NADH + H+ (R04966, EC 1.3.1.9). Catalysed by enoyl-[acyl-carrier protein] reductase I: RBB81_19140. Alternatively: Tetradecanoyl-[acp] + NADP+ <=> trans-Tetradec-2-enoyl-[acp] + NADPH + H+ (R04967, EC 1.3.1.10). Catalysed by enoyl-[acyl-carrier protein] reductase I: RBB81_19140.
25) Tetradecanoyl-[acp] + Malonyl-[acyl-carrier protein] => 3-Oxohexadecanoyl-[acp]. Tetradecanoyl-[acp] + Malonyl-[acyl-carrier protein] <=> 3-Oxohexadecanoyl-[acp] + CO2 + Acyl-carrier protein (R04968, EC 2.3.1.179). Catalysed by 3-oxoacyl-[acyl-carrier-protein] synthase II: fabF.
26) 3-Oxohexadecanoyl-[acp] <=> (3R)-3-Hydroxypalmitoyl-[acyl-carrier protein]. (3R)-3-Hydroxypalmitoyl-[acyl-carrier protein] + NADP+ <=> 3-Oxohexadecanoyl-[acp] + NADPH + H+ (R04543, EC 1.1.1.100). Catalysed by 3-oxoacyl-[acyl-carrier protein] reductase: RBB81_02635, RBB81_03710, RBB81_10500, RBB81_15930, RBB81_17345, RBB81_18855, RBB81_21885, fabG.
27) (3R)-3-Hydroxypalmitoyl-[acyl-carrier protein] <=> trans-Hexadec-2-enoyl-[acp]. (3R)-3-Hydroxypalmitoyl-[acyl-carrier protein] <=> trans-Hexadec-2-enoyl-[acp] + H2O (R04544, EC 4.2.1.59). Catalysed by 3-hydroxyacyl-[acyl-carrier-protein] dehydratase: fabZ.
28) trans-Hexadec-2-enoyl-[acp] <=> Hexadecanoyl-[acp]. Hexadecanoyl-[acp] + NAD+ <=> trans-Hexadec-2-enoyl-[acp] + NADH + H+ (R04969, EC 1.3.1.9). Catalysed by enoyl-[acyl-carrier protein] reductase I: RBB81_19140. Alternatively: Hexadecanoyl-[acp] + NADP+ <=> trans-Hexadec-2-enoyl-[acp] + NADPH + H+ (R04970, EC 1.3.1.10). Catalysed by enoyl-[acyl-carrier protein] reductase I: RBB81_19140.

[Fatty acid biosynthesis, initiation (module M00082, complete in this genome)]
1) Acetyl-CoA <=> Malonyl-CoA. ATP + Acetyl-CoA + HCO3- <=> ADP + Orthophosphate + Malonyl-CoA (R00742, EC 6.4.1.2). Catalysed by acetyl-CoA carboxylase, biotin carboxylase subunit: accC (RBB81_04285), accC (RBB81_18100); acetyl-CoA carboxylase carboxyl transferase subunit alpha: RBB81_15985; acetyl-CoA carboxylase carboxyl transferase subunit beta: accD (RBB81_04640); acetyl-CoA carboxylase biotin carboxyl carrier protein: accB (RBB81_18105).
2) Malonyl-CoA => Malonyl-[acyl-carrier protein]. Malonyl-CoA + Acyl-carrier protein <=> CoA + Malonyl-[acyl-carrier protein] (R01626, EC 2.3.1.39). Catalysed by [acyl-carrier-protein] S-malonyltransferase: fabD (RBB81_06945).
3) From the substrate of step 1: Acetyl-CoA => Acetyl-[acyl-carrier protein]. Reaction R01624. No gene is listed for this step.
4) Acetyl-[acyl-carrier protein] + Malonyl-[acyl-carrier protein] => Acetoacetyl-[acp]. Reaction R04355 (fabF), as in step 1 of module M00083.
Alternative to steps 3-4: Acetyl-CoA + Malonyl-[acyl-carrier protein] => Acetoacetyl-[acp]. Acetyl-CoA + Malonyl-[acyl-carrier protein] <=> Acetoacetyl-[acp] + CoA + CO2 (R10707, EC 2.3.1.180). Catalysed by 3-oxoacyl-[acyl-carrier-protein] synthase III: RBB81_13585.

[Further reactions]
Hexadecanoic acid => Palmitoyl-CoA. ATP + Hexadecanoic acid + CoA <=> AMP + Palmitoyl-CoA + Diphosphate (R01280, EC 6.2.1.3). Catalysed by long-chain-fatty-acid---CoA ligase: RBB81_02850, RBB81_18150.
Acyl-[acyl-carrier protein] + Malonyl-[acyl-carrier protein] => 3-Oxoacyl-[acyl-carrier protein]. Acyl-[acyl-carrier protein] + Malonyl-[acyl-carrier protein] <=> 3-Oxoacyl-[acyl-carrier protein] + CO2 + Acyl-carrier protein (R02768, EC 2.3.1.179). Catalysed by 3-oxoacyl-[acyl-carrier-protein] synthase II: fabF.
3-Oxoacyl-[acyl-carrier protein] <=> (3R)-3-Hydroxyacyl-[acyl-carrier protein]. (3R)-3-Hydroxyacyl-[acyl-carrier protein] + NADP+ <=> 3-Oxoacyl-[acyl-carrier protein] + NADPH + H+ (R02767, EC 1.1.1.100). Catalysed by 3-oxoacyl-[acyl-carrier protein] reductase: RBB81_02635, RBB81_03710, RBB81_10500, RBB81_15930, RBB81_17345, RBB81_18855, RBB81_21885, fabG.
(3R)-3-Hydroxyacyl-[acyl-carrier protein] <=> trans-2,3-Dehydroacyl-[acyl-carrier protein]. (3R)-3-Hydroxyacyl-[acyl-carrier protein] <=> trans-2,3-Dehydroacyl-[acyl-carrier protein] + H2O (R10208, EC 4.2.1.59). Catalysed by 3-hydroxyacyl-[acyl-carrier-protein] dehydratase: fabZ.
trans-2,3-Dehydroacyl-[acyl-carrier protein] <=> Acyl-[acyl-carrier protein]. Acyl-[acyl-carrier protein] + NAD+ <=> trans-2,3-Dehydroacyl-[acyl-carrier protein] + NADH + H+ (R01403, EC 1.3.1.9). Catalysed by enoyl-[acyl-carrier protein] reductase I: RBB81_19140.
trans-2,3-Dehydroacyl-[acyl-carrier protein] <=> Acyl-[acyl-carrier protein]. Acyl-[acyl-carrier protein] + NADP+ <=> trans-2,3-Dehydroacyl-[acyl-carrier protein] + NADPH + H+ (R01404, EC 1.3.1.10). Catalysed by enoyl-[acyl-carrier protein] reductase I: RBB81_19140.
Hexadecanoyl-[acp] + Malonyl-[acyl-carrier protein] => 3-Oxostearoyl-[acp]. Hexadecanoyl-[acp] + Malonyl-[acyl-carrier protein] <=> 3-Oxostearoyl-[acp] + Acyl-carrier protein + CO2 (R07762, EC 2.3.1.179). Catalysed by 3-oxoacyl-[acyl-carrier-protein] synthase II: fabF.
3-Oxostearoyl-[acp] <=> (3R)-3-Hydroxyoctadecanoyl-[acyl-carrier protein]. 3-Oxostearoyl-[acp] + NADPH + H+ <=> (3R)-3-Hydroxyoctadecanoyl-[acyl-carrier protein] + NADP+ (R07763, EC 1.1.1.100). Catalysed by 3-oxoacyl-[acyl-carrier protein] reductase: RBB81_02635, RBB81_03710, RBB81_10500, RBB81_15930, RBB81_17345, RBB81_18855, RBB81_21885, fabG.
(3R)-3-Hydroxyoctadecanoyl-[acyl-carrier protein] <=> (2E)-Octadecenoyl-[acp]. (3R)-3-Hydroxyoctadecanoyl-[acyl-carrier protein] <=> (2E)-Octadecenoyl-[acp] + H2O (R07764, EC 2.3.1.-, 4.2.1.-). Catalysed by 3-hydroxyacyl-[acyl-carrier-protein] dehydratase: fabZ.
(2E)-Octadecenoyl-[acp] <=> Octadecanoyl-[acyl-carrier protein]. (2E)-Octadecenoyl-[acp] + NADH + H+ <=> Octadecanoyl-[acyl-carrier protein] + NAD+ (R07765, EC 1.3.1.9). Catalysed by enoyl-[acyl-carrier protein] reductase I: RBB81_19140.
Long-chain fatty acid => Long-chain acyl-CoA. ATP + Long-chain fatty acid + CoA <=> AMP + Diphosphate + Long-chain acyl-CoA (R00390, EC 6.2.1.3). Catalysed by long-chain-fatty-acid---CoA ligase: RBB81_02850, RBB81_18150.

[Compounds on the reference map, across all species]
Acetyl-CoA; Malonyl-CoA; Palmitoyl-CoA; Acyl-[acyl-carrier protein]; Acyl-carrier protein; Hexadecanoic acid; Malonate; Long-chain fatty acid; 3-Oxoacyl-[acyl-carrier protein]; trans-2,3-Dehydroacyl-[acyl-carrier protein]; (9Z)-Octadecenoic acid; Oleoyl-[acyl-carrier protein]; Malonyl-[acyl-carrier protein]; (3R)-3-Hydroxyacyl-[acyl-carrier protein]; Octadecanoic acid; Decanoic acid; Dodecanoic acid; Long-chain acyl-CoA; Acetyl-[acyl-carrier protein]; Octadecanoyl-[acyl-carrier protein]; cis-Dec-3-enoyl-[acp]; But-2-enoyl-[acyl-carrier protein]; (3R)-3-Hydroxybutanoyl-[acyl-carrier protein]; (3R)-3-Hydroxydecanoyl-[acyl-carrier protein]; (3R)-3-Hydroxyoctanoyl-[acyl-carrier protein]; (3R)-3-Hydroxypalmitoyl-[acyl-carrier protein]; (3R)-3-Hydroxytetradecanoyl-[acyl-carrier protein]; Dodecanoyl-[acyl-carrier protein]; Acetoacetyl-[acp]; Butyryl-[acp]; 3-Oxohexanoyl-[acp]; (3R)-3-Hydroxyhexanoyl-[acyl-carrier protein]; trans-Hex-2-enoyl-[acp]; Hexanoyl-[acp]; 3-Oxooctanoyl-[acp]; trans-Oct-2-enoyl-[acp]; Octanoyl-[acp]; 3-Oxodecanoyl-[acp]; trans-Dec-2-enoyl-[acp]; Decanoyl-[acp]; 3-Oxododecanoyl-[acp]; (3R)-3-Hydroxydodecanoyl-[acyl-carrier protein]; trans-Dodec-2-enoyl-[acp]; 3-Oxotetradecanoyl-[acp]; trans-Tetradec-2-enoyl-[acp]; Tetradecanoyl-[acp]; 3-Oxohexadecanoyl-[acp]; trans-Hexadec-2-enoyl-[acp]; Hexadecanoyl-[acp]; Octanoic acid; Tetradecanoic acid; (9Z)-Hexadecenoic acid; 3-Oxostearoyl-[acp]; (3R)-3-Hydroxyoctadecanoyl-[acyl-carrier protein]; (2E)-Octadecenoyl-[acp]; Hexadecenoyl-[acyl-carrier protein]; Long-chain acyl-[acyl-carrier protein]; n-7 Unsaturated acyl-[acyl-carrier protein]

[Modules complete in this genome]
beta-Oxidation, acyl-CoA synthesis (M00086)
Fatty acid biosynthesis, initiation (M00082)
Fatty acid biosynthesis, elongation (M00083)

[Related pathways]
Citrate cycle (TCA cycle); Fatty acid degradation; Mycolic acid biosynthesis; beta-Alanine metabolism; Glycerolipid metabolism; Glycerophospholipid metabolism; Pyruvate metabolism; Lipoic acid metabolism
